# RNA biosynthesis > transcriptional regulation > Homeobox  transcription factor superfamily > transcription factor (zf-HD)

Organism: Amborella trichopoda
Source: MapMan bin assignment (PLAZA 5.0)

Genes assigned to this bin (9):
ATR0022G019, ATR0068G098, ATR0564G366, ATR0564G521, ATR0568G022, ATR0598G153, ATR0782G089, ATR1089G006, ATR1134G075

Identifier: 15.5.3.12
Parent bin: RNA biosynthesis > transcriptional regulation > Homeobox  transcription factor superfamily
